NYAP2
Organism: Homo sapiens

Predicted complexes listed under this subunit:
- MORN4, NYAP2 [hu.MAP3]
- UEVLD, MORN4, NYAP2 [hu.MAP3]
- MORN4, MYO3A, NYAP2 [hu.MAP3]
- UEVLD, MORN4, MYO3A, NYAP2 [hu.MAP3]
- COX6C, COX7C, UEVLD, MORN4, NYAP2 [hu.MAP3]
- GRB10, UEVLD, MORN4, MYO3A, NYAP2 [hu.MAP3]